L-cysteine biosynthesis in Clostridium intestinale URNW

Class: Amino-acid biosynthesis. Proteins placed by automatic annotation (unreviewed entries).

Sub-pathway: L-cysteine from L-serine
Step 2 of 2: cysteine synthase (EC 2.5.1.47). Genes: CINTURNW_3086 (U2Q0R9)
  O-acetyl-L-serine + hydrogen sulfide = L-cysteine + acetate [RHEA:14829]
